Two-component system - Candidatus Blochmanniella camponoti
KEGG pathway bhb02020
Organism: Candidatus Blochmanniella camponoti (Prokaryotes > Bacteria > Enterobacteria > Blochmanniella)
Derived from the reference map by orthology, which does not show that the pathway is active here.
Class: Environmental Information Processing > Signal transduction

Genes:
* glnA (M9394_01510): glutamine synthetase [K01915; EC 6.3.1.2]
* csrA (M9394_02460): carbon storage regulator [K03563]
* M9394_00730: porin [K09475]
